Methane metabolism - Skermanella cutis
KEGG pathway skt00680
Organism: Skermanella cutis (Prokaryotes > Bacteria > Alphaproteobacteria > Skermanella)
The steps and any description are KEGG's general ones. This genome's genes are matched to them by orthology.
Class: Metabolism > Energy metabolism

Methane is metabolized principally by methanotrophs and methanogens in the global carbon cycle. Methanotrophs consume methane as the only source of carbon, while methanogens produce methane as a metabolic byproduct. Methylotrophs, which are microorganisms that can obtain energy for growth by oxidizing one-carbon compounds, such as methanol and methane, are situated between methanotrophs and methanogens. Methanogens can obtain energy for growth by converting a limited number of substrates to methane under anaerobic conditions. Three types of methanogenic pathways are known: CO2 to methane, methanol to methane, and acetate to methane. Methanogens use 2-mercaptoethanesulfonate (CoM; coenzyme M) as the terminal methyl carrier in methanogenesis and have four enzymes for CoM biosynthesis. Coenzyme B-Coenzyme M heterodisulfide reductase (Hdr), requiring for the final reaction steps of methanogenic pathway, is divided into two types: cytoplasmic HdrABC in most methanogens and membrane-bound HdrED in Methanosarcina species. In methanotrophs and methyltrophs methane is oxidized to form formaldehyde, which is at the diverging point for further oxidation to CO2 for energy source and assimilation for biosynthesis. There are three pathways that convert formaldehyde to C2 or C3 compounds: serine pathway, ribulose monophosphate pathway, and xylulose monophosphate pathway. The first two pathways are found in prokaryotes and the third is found in yeast. As a special case of methylotrophs, various amines can be used as carbon sources in trimethylamine metabolism.

## Serine biosynthesis, glycerate-3P => serine (module M00020, complete in this genome)
Step 1: 3-Phospho-D-glycerate => 3-Phosphonooxypyruvate. 3-Phospho-D-glycerate + NAD+ <=> 3-Phosphonooxypyruvate + NADH + H+ (R01513, EC 1.1.1.95). Catalysed by D-3-phosphoglycerate dehydrogenase / 2-oxoglutarate reductase: serA (IGS68_13625), IGS68_15270, IGS68_18215, IGS68_20390.
Step 2: 3-Phosphonooxypyruvate => O-Phospho-L-serine. O-Phospho-L-serine + 2-Oxoglutarate <=> 3-Phosphonooxypyruvate + L-Glutamate (R04173, EC 2.6.1.52). Catalysed by phosphoserine aminotransferase: IGS68_15275.
Step 3: O-Phospho-L-serine => L-Serine. O-Phospho-L-serine + H2O <=> L-Serine + Orthophosphate (R00582, EC 3.1.3.3). Catalysed by phosphoserine phosphatase: serB (IGS68_03885); phosphoserine phosphatase: IGS68_26085.

## Formaldehyde assimilation, serine pathway (module M00346, partly present)
Step 1: Glycine => L-Serine. 5,10-Methylenetetrahydrofolate + Glycine + H2O <=> Tetrahydrofolate + L-Serine (R00945, EC 2.1.2.1). Catalysed by glycine hydroxymethyltransferase: IGS68_23760, IGS68_24790.
Step 2: L-Serine => Hydroxypyruvate. L-Serine + Glyoxylate <=> Hydroxypyruvate + Glycine (R00588, EC 2.6.1.45). Catalysed by alanine-glyoxylate transaminase / serine-glyoxylate transaminase / serine-pyruvate transaminase: IGS68_01595.
Step 3: Hydroxypyruvate => D-Glycerate. D-Glycerate + NAD+ <=> Hydroxypyruvate + NADH + H+ (R01388, EC 1.1.1.29). Catalysed by glycerate dehydrogenase: IGS68_16005.
Step 4: D-Glycerate => 2-Phospho-D-glycerate. D-Glycerate + ATP <=> 2-Phospho-D-glycerate + ADP (R08572, EC 2.7.1.165). Catalysed by glycerate 2-kinase: IGS68_09935.
Step 5: 2-Phospho-D-glycerate <=> Phosphoenolpyruvate. 2-Phospho-D-glycerate <=> Phosphoenolpyruvate + H2O (R00658, EC 4.2.1.11). Catalysed by enolase 1/2/3: eno (IGS68_08830), eno (IGS68_12475).
Step 6: Phosphoenolpyruvate => Oxaloacetate. Orthophosphate + Oxaloacetate <=> H2O + Phosphoenolpyruvate + CO2 (R00345, EC 4.1.1.31). Catalysed by phosphoenolpyruvate carboxylase: IGS68_06450, ppc (IGS68_33195).
Step 7: Oxaloacetate => (S)-Malate. (S)-Malate + NAD+ <=> Oxaloacetate + NADH + H+ (R00342, EC 1.1.1.37). Catalysed by malate dehydrogenase: mdh (IGS68_23540).
Step 8: (S)-Malate => L-Malyl-CoA. Reaction R01256. No gene is listed for this step.
Step 9: L-Malyl-CoA => Glyoxylate. L-Malyl-CoA <=> Acetyl-CoA + Glyoxylate (R00473, EC 4.1.3.24). Catalysed by malyl-CoA/(S)-citramalyl-CoA lyase: IGS68_03250.
Step 10: Glyoxylate => Glycine. Reaction R00588 (IGS68_01595), as in step 2 of module M00346.

## Formaldehyde assimilation, ribulose monophosphate pathway (module M00345, partly present)
Step 1: D-Ribulose 5-phosphate + Formaldehyde => D-arabino-Hex-3-ulose 6-phosphate. Reaction R05338. No gene is listed for this step.
Step 2: D-arabino-Hex-3-ulose 6-phosphate <=> D-Fructose 6-phosphate (R05339, EC 5.3.1.27). Catalysed by 6-phospho-3-hexuloisomerase: IGS68_31905.
Step 3: D-Fructose 6-phosphate => D-Fructose 1,6-bisphosphate. ATP + D-Fructose 6-phosphate <=> ADP + D-Fructose 1,6-bisphosphate (R00756, EC 2.7.1.11). Catalysed by ATP-dependent phosphofructokinase / diphosphate-dependent phosphofructokinase: IGS68_07025.
Step 4: D-Fructose 1,6-bisphosphate <=> D-Glyceraldehyde 3-phosphate. D-Fructose 1,6-bisphosphate <=> Glycerone phosphate + D-Glyceraldehyde 3-phosphate (R01068, EC 4.1.2.13). Catalysed by fructose-bisphosphate aldolase, class II: IGS68_23925; fructose-bisphosphate aldolase, class I: IGS68_06735.

## Further reactions
  Acetate <=> Acetyl phosphate. ATP + Acetate <=> ADP + Acetyl phosphate (R00315, EC 2.7.2.1). Catalysed by acetate kinase: IGS68_16330.
  Acetate <=> Acetyl-CoA. ATP + Acetate + CoA <=> AMP + Diphosphate + Acetyl-CoA (R00235, EC 6.2.1.1). Catalysed by acetyl-CoA synthetase: IGS68_10175, IGS68_27080, acs (IGS68_27240).
  [5-(Aminomethyl)furan-3-yl]methyl phosphate => [5-(Aminomethyl)furan-3-yl]methyl diphosphate. [5-(Aminomethyl)furan-3-yl]methyl phosphate + ATP <=> [5-(Aminomethyl)furan-3-yl]methyl diphosphate + ADP (R11039, EC 2.7.4.31). Catalysed by 5-(aminomethyl)-3-furanmethanol phosphate kinase: IGS68_24865.
  (2R)-3-Sulfolactate => 3-Sulfopyruvate. (2R)-3-Sulfolactate + NAD+ <=> 3-Sulfopyruvate + NADH + H+ (R07136, EC 1.1.1.37). Catalysed by malate dehydrogenase: mdh.
  D-Fructose 1,6-bisphosphate => D-Fructose 6-phosphate. D-Fructose 1,6-bisphosphate + H2O <=> D-Fructose 6-phosphate + Orthophosphate (R00762, EC 3.1.3.11). Catalysed by fructose-1,6-bisphosphatase II / sedoheptulose-1,7-bisphosphatase: glpX (IGS68_16075).
  Methanol => Formaldehyde. Methanol + 2 Ferricytochrome cL <=> Formaldehyde + 2 Ferrocytochrome cL + 2 H+ (R01146, EC 1.1.2.10). Catalysed by lanthanide-dependent methanol dehydrogenase: IGS68_06280.
  L-Serine => 5,10-Methylenetetrahydromethanopterin. L-Serine + 5,6,7,8-Tetrahydromethanopterin <=> 5,10-Methylenetetrahydromethanopterin + Glycine + H2O (R09099, EC 2.1.2.1). Catalysed by glycine hydroxymethyltransferase: IGS68_23760, IGS68_24790.
  2-Phospho-D-glycerate <=> 3-Phospho-D-glycerate (R01518, EC 5.4.2.12). Catalysed by 2,3-bisphosphoglycerate-independent phosphoglycerate mutase: IGS68_21415.
  Formate => CO2. Formate + NAD+ <=> H+ + CO2 + NADH (R00519, EC 1.17.1.9). Catalysed by formate dehydrogenase major subunit: IGS68_03225, IGS68_10105, IGS68_25350, IGS68_25355, fdhF (IGS68_33350); formate dehydrogenase iron-sulfur subunit: IGS68_03230, IGS68_10110, IGS68_25345; formate dehydrogenase subunit gamma: IGS68_03235, IGS68_10115; formate dehydrogenase beta subunit: IGS68_33355.
  Pyruvate => Phosphoenolpyruvate. ATP + Pyruvate + H2O <=> AMP + Phosphoenolpyruvate + Orthophosphate (R00199, EC 2.7.9.2). Catalysed by pyruvate, water dikinase: ppsA (IGS68_11195).
  Formaldehyde <=> S-(Hydroxymethyl)glutathione. Glutathione + Formaldehyde <=> S-(Hydroxymethyl)glutathione (R06982, EC 4.4.1.22). Catalysed by S-(hydroxymethyl)glutathione synthase: gfa (IGS68_32150).
  S-(Hydroxymethyl)glutathione => S-Formylglutathione. S-(Hydroxymethyl)glutathione + NAD+ <=> S-Formylglutathione + NADH + H+ (R06983, EC 1.1.1.284). Catalysed by S-(hydroxymethyl)glutathione dehydrogenase / alcohol dehydrogenase: IGS68_06225, IGS68_27980.
  S-Formylglutathione => Formate. S-Formylglutathione + H2O <=> Formate + Glutathione (R00527, EC 3.1.2.12). Catalysed by S-formylglutathione hydrolase: fghA (IGS68_10870).

## Other genes on the map
  IGS68_24295: NapC/NirT family cytochrome c [K03532]

## Modules complete in this genome
  Serine biosynthesis, glycerate-3P => serine (M00020)
